Pantothenate and CoA biosynthesis - Sphingomonas cannabina
KEGG pathway scab00770
Organism: Sphingomonas cannabina (Prokaryotes > Bacteria > Alphaproteobacteria > Sphingomonas)
Projected from a reference pathway through KEGG orthologs, so not all of it need apply to this organism.
Class: Metabolism > Metabolism of cofactors and vitamins

Coenzyme A biosynthesis, pantothenate => CoA (module M00120, complete in this genome):
(1) Pantothenate => D-4'-Phosphopantothenate. ATP + Pantothenate <=> ADP + D-4'-Phosphopantothenate (R03018, EC 2.7.1.33). Catalysed by type III pantothenate kinase: LZK98_12475.
(2) D-4'-Phosphopantothenate => (R)-4'-Phosphopantothenoyl-L-cysteine. CTP + D-4'-Phosphopantothenate + L-Cysteine <=> CMP + Diphosphate + (R)-4'-Phosphopantothenoyl-L-cysteine (R04231, EC 6.3.2.5). Catalysed by phosphopantothenoylcysteine decarboxylase / phosphopantothenate---cysteine ligase: coaBC (LZK98_15235).
(3) (R)-4'-Phosphopantothenoyl-L-cysteine => Pantetheine 4'-phosphate. (R)-4'-Phosphopantothenoyl-L-cysteine <=> Pantetheine 4'-phosphate + CO2 (R03269, EC 4.1.1.36). Catalysed by phosphopantothenoylcysteine decarboxylase / phosphopantothenate---cysteine ligase: coaBC.
(4) Pantetheine 4'-phosphate <=> Dephospho-CoA. ATP + Pantetheine 4'-phosphate <=> Diphosphate + Dephospho-CoA (R03035, EC 2.7.7.3). Catalysed by pantetheine-phosphate adenylyltransferase: coaD (LZK98_16820).
(5) Dephospho-CoA => CoA. ATP + Dephospho-CoA <=> ADP + CoA (R00130, EC 2.7.1.24). Catalysed by dephospho-CoA kinase: coaE (LZK98_01780).

Pantothenate biosynthesis, valine/L-aspartate => pantothenate (module M00119, partly present):
(1) L-Valine <=> 3-Methyl-2-oxobutanoic acid. L-Valine + 2-Oxoglutarate <=> 3-Methyl-2-oxobutanoic acid + L-Glutamate (R01214, EC 2.6.1.42). Catalysed by branched-chain amino acid aminotransferase: LZK98_17025.
(2) 3-Methyl-2-oxobutanoic acid => 2-Dehydropantoate. 5,10-Methylenetetrahydrofolate + 3-Methyl-2-oxobutanoic acid + H2O <=> Tetrahydrofolate + 2-Dehydropantoate (R01226, EC 2.1.2.11). Catalysed by 3-methyl-2-oxobutanoate hydroxymethyltransferase: panB (LZK98_16835).
(3) 2-Dehydropantoate <=> (R)-Pantoate. Reaction R02472. No gene is listed for this step.
(4) New starting compound: L-Aspartate => beta-Alanine. Reaction R00489. No gene is listed for this step.
(5) (R)-Pantoate + beta-Alanine => Pantothenate. ATP + (R)-Pantoate + beta-Alanine <=> AMP + Diphosphate + Pantothenate (R02473, EC 6.3.2.1). Catalysed by pantoate--beta-alanine ligase: panC (LZK98_04110).

Further reactions:
3-Aminopropanal => beta-Alanine. 3-Aminopropanal + NAD+ + H2O <=> beta-Alanine + NADH + H+ (R00904, EC 1.2.1.3). Catalysed by aldehyde dehydrogenase (NAD+): LZK98_07900.
Pantetheine 4'-phosphate <=> Dephospho-CoA. Dephospho-CoA + H2O <=> Pantetheine 4'-phosphate + AMP (R03036, EC 3.6.1.9). Catalysed by nucleoside triphosphate diphosphatase: mazG (LZK98_12235).
CoA + Apo-[acyl-carrier protein] => Acyl-carrier protein + Adenosine 3',5'-bisphosphate. CoA + Apo-[acyl-carrier protein] <=> Adenosine 3',5'-bisphosphate + Acyl-carrier protein (R01625, EC 2.7.8.7). Catalysed by holo-[acyl-carrier protein] synthase: acpS (LZK98_03755).
Pyruvate => (S)-2-Acetolactate. (S)-2-Acetolactate + CO2 <=> 2 Pyruvate (R00226, EC 2.2.1.6). Catalysed by acetolactate synthase I/II/III large subunit: LZK98_06430, LZK98_13310; acetolactate synthase I/III small subunit: ilvN (LZK98_13315).
(S)-2-Acetolactate => (R)-2,3-Dihydroxy-3-methylbutanoate. (R)-2,3-Dihydroxy-3-methylbutanoate + NADP+ <=> (S)-2-Acetolactate + NADPH + H+ (R04439, EC 1.1.1.86). Catalysed by ketol-acid reductoisomerase: ilvC (LZK98_13320).
(R)-2,3-Dihydroxy-3-methylbutanoate => 3-Methyl-2-oxobutanoic acid. (R)-2,3-Dihydroxy-3-methylbutanoate <=> 3-Methyl-2-oxobutanoic acid + H2O (R04441, EC 4.2.1.9). Catalysed by dihydroxy-acid dehydratase: ilvD (LZK98_11010).
Pantetheine => Pantetheine 4'-phosphate. ATP + Pantetheine <=> ADP + Pantetheine 4'-phosphate (R02971, EC 2.7.1.33). Catalysed by type III pantothenate kinase: LZK98_12475.
N-((R)-Pantothenoyl)-L-cysteine => (R)-4'-Phosphopantothenoyl-L-cysteine. ATP + N-((R)-Pantothenoyl)-L-cysteine <=> ADP + (R)-4'-Phosphopantothenoyl-L-cysteine (R04391, EC 2.7.1.33). Catalysed by type III pantothenate kinase: LZK98_12475.

Modules complete in this genome:
Valine/isoleucine biosynthesis, pyruvate => valine / 2-oxobutanoate => isoleucine (M00019)
Coenzyme A biosynthesis, pantothenate => CoA (M00120)
